# Naphthalene degradation - Isosphaera pallida
KEGG pathway ipa00626
Organism: Isosphaera pallida (Prokaryotes > Bacteria > Planctomycetota > Isosphaera)
The steps and any description are KEGG's general ones. This genome's genes are matched to them by orthology.
Class: Metabolism > Xenobiotics biodegradation and metabolism

## Reactions
1-Hydroxymethylnaphthalene => 1-Naphthaldehyde. 1-Hydroxymethylnaphthalene + NAD+ <=> 1-Naphthaldehyde + NADH + H+ (R06917, EC 1.1.1.1). Catalysed by alcohol dehydrogenase, propanol-preferring: Isop_0422.
(2-Naphthyl)methanol => 2-Naphthaldehyde. (2-Naphthyl)methanol + NAD+ <=> 2-Naphthaldehyde + NADH + H+ (R06927, EC 1.1.1.1). Catalysed by alcohol dehydrogenase, propanol-preferring: Isop_0422.
